A KEGG organism pathway
Organism: Pengzhenrongella sicca (Prokaryotes > Bacteria > Actinomycetota > Pengzhenrongella)
The steps and any description are KEGG's general ones. This genome's genes are matched to them by orthology.

Genes
J4E96_14950: Rne/Rng family ribonuclease [K08300; EC 3.1.26.12]
eno (J4E96_16370): phosphopyruvate hydratase [K01689; EC 4.2.1.11]
J4E96_06375: polyribonucleotide nucleotidyltransferase [K00962; EC 2.7.7.8]
J4E96_10540: DEAD/DEAH box helicase [K05592; EC 5.6.2.7]
J4E96_06850: RecQ family ATP-dependent DNA helicase [K03654; EC 5.6.2.4]
recQ (J4E96_07685): DNA helicase RecQ [K03654; EC 5.6.2.4]
rho (J4E96_15655): transcription termination factor Rho [K03628]
rny (J4E96_06505): ribonuclease Y [K18682; EC 3.1.-.-]
J4E96_06435: ribonuclease J [K12574; EC 3.1.-.-]
J4E96_18815: ribonuclease J [K12574; EC 3.1.-.-]
dnaK (J4E96_18975): molecular chaperone DnaK [K04043]
groL (J4E96_02005): chaperonin GroEL [K04077; EC 5.6.1.7]
J4E96_01200: RNA degradosome polyphosphate kinase [K00937; EC 2.7.4.1]
ppk2 (J4E96_10860): polyphosphate kinase 2 [K22468; EC 2.7.4.34]
J4E96_19945: CCA tRNA nucleotidyltransferase [K00974; EC 2.7.7.72, 3.1.3.-, 3.1.4.-]

Name of this pathway: RNA degradation - Pengzhenrongella sicca
KEGG pathway psic03018
Class: Genetic Information Processing > Folding, sorting and degradation

The correct processing, quality control and turnover of cellular RNA molecules are critical to many aspects in the expression of genetic information. In eukaryotes, two major pathways of mRNA decay exist and both pathways are initiated by poly(A) shortening of the mRNA. In the 5' to 3' pathway, this is followed by decapping which then permits the 5' to 3' exonucleolytic degradation of transcripts. In the 3' to 5' pathway, the exosome, a large multisubunit complex, plays a key role. The exosome exists in archaeal cells, too. In bacteria, endoribonuclease E, a key enzyme involved in RNA decay and processing, organizes a protein complex called degradosome. RNase E or R interacts with the phosphate-dependent exoribonuclease polynucleotide phosphorylase, DEAD-box helicases, and additional factors in the RNA-degrading complex.
